Pathway: Butanoate metabolism - Mycobacterium antarcticum
KEGG pathway myq00650
Organism: Mycobacterium antarcticum (Prokaryotes > Bacteria > Actinomycetota > Mycolicibacterium)
The steps and any description are KEGG's general ones. This genome's genes are matched to them by orthology.
Only part of this genome's gene assignments is listed here.
Class: Metabolism > Carbohydrate metabolism

## GABA (gamma-Aminobutyrate) shunt (module M00027, partly present)
1. L-Glutamate => 4-Aminobutanoate. L-Glutamate <=> 4-Aminobutanoate + CO2 (R00261, EC 4.1.1.15). Catalysed by glutamate decarboxylase: TUM20985_46090.
2. 4-Aminobutanoate <=> Succinate semialdehyde. 4-Aminobutanoate + 2-Oxoglutarate <=> Succinate semialdehyde + L-Glutamate (R01648, EC 2.6.1.19). Catalysed by 4-aminobutyrate aminotransferase / (S)-3-amino-2-methylpropionate transaminase / 5-aminovalerate transaminase: gabT (TUM20985_33070).
3. Succinate semialdehyde => Succinate. Reaction R00713 or R00714.

## Further reactions
  Succinate <=> Fumarate. Quinone + Succinate <=> Hydroquinone + Fumarate (R02164, EC 1.3.5.1). Catalysed by succinate dehydrogenase flavoprotein subunit: sdhA_1 (TUM20985_45260), sdhA_2 (TUM20985_53590); succinate dehydrogenase iron-sulfur subunit: TUM20985_53600; succinate dehydrogenase cytochrome b subunit: sdhC (TUM20985_45240); succinate dehydrogenase membrane anchor subunit: sdhD (TUM20985_45250).
  Pyruvate => (S)-2-Acetolactate. (S)-2-Acetolactate + CO2 <=> 2 Pyruvate (R00226, EC 2.2.1.6). Catalysed by acetolactate synthase I/III small subunit: ilvH (TUM20985_37570).
  Pyruvate => Acetyl-CoA. 2 Reduced ferredoxin + Acetyl-CoA + CO2 + 2 H+ <=> 2 Oxidized ferredoxin + Pyruvate + CoA (R01196, EC 1.2.7.1, 1.2.7.11). Catalysed by 2-oxoglutarate/2-oxoacid ferredoxin oxidoreductase subunit beta: korB (TUM20985_18810); pyruvate-ferredoxin/flavodoxin oxidoreductase: nifJ-1 (TUM20985_41130).
  Butanal => Butanoyl-CoA. Butanal + CoA + NAD+ <=> Butanoyl-CoA + NADH + H+ (R01172, EC 1.2.1.10). Catalysed by acetaldehyde dehydrogenase: mhpF (TUM20985_06940).
  Butanoyl-CoA => Crotonoyl-CoA. Butanoyl-CoA + FAD <=> FADH2 + Crotonoyl-CoA (R01175, EC 1.3.8.1). Catalysed by butyryl-CoA dehydrogenase: bcd2 (TUM20985_39140).
  Crotonoyl-CoA <=> (S)-3-Hydroxybutanoyl-CoA. (S)-3-Hydroxybutanoyl-CoA <=> Crotonoyl-CoA + H2O (R03026, EC 4.2.1.17). Catalysed by enoyl-CoA hydratase: echA8 (TUM20985_12090), TUM20985_17450, TUM20985_38000.
  (S)-3-Hydroxybutanoyl-CoA <=> Acetoacetyl-CoA. (S)-3-Hydroxybutanoyl-CoA + NADP+ <=> Acetoacetyl-CoA + NADPH + H+ (R01976, EC 1.1.1.157). Catalysed by 3-hydroxybutyryl-CoA dehydrogenase: fadB2 (TUM20985_50730).
